EMBL GEMs Stigmatella aurantiaca DW4 3 1: Reactions with no subsystem
Organism: Stigmatella aurantiaca DW4 3 1
28 reactions and 21 genes.

- NAD+ + 1-Propanol <=> H+ + NADH + Propanal in the cytosol. Alcohol dehydrogenase (propanol) (EC 1.1.1.202), encoded by WP_013377239.1 or WP_037584171.1.
- 2 S-Adenosyl-L-methionine + Coproporphyrinogen III + 2 NADPH + 2 Ferredoxin (oxidized form 4:2) => 2 CO2 + 2 5'-Deoxyadenosine + 2 H+ + 2 L-Methionine + 2 NADP+ + Protoporphyrinogen IX + 2 Ferredoxin (reduced form 4:2) in the cytosol. Oxygen Independent coproporphyrinogen-III oxidase, encoded by WP_013377233.1.
- 0.000215957 10-Formyltetrahydrofolate + 0.497466 L-Alanine + 0.000215957 S-Adenosyl-L-methionine + 0.286451 L-Arginine + 0.233442 L-Asparagine + 0.233442 L-Aspartate + 52.4155 ATP + 0.00504062 Calcium + 0.00504062 Chloride + 0.000557809 CoA + 9.68419e-05 Co2+ + 0.129292 CTP + 0.000686609 Cu2+ + 0.0886878 L-Cysteine + 0.0253397 DATP + 0.0261638 DCTP + 0.0261638 DGTP + 0.0253397 DTTP + 0.000215957 FAD + 0.00650293 Fe2+ + 0.00756142 Fe3+ + 0.254849 L-Glutamine + 0.254849 L-Glutamate + 0.59329 Glycine + 0.208303 GTP + 47.0666 H2O + 0.0917461 L-Histidine + 0.281354 L-Isoleucine + 0.189029 Potassium + 0.436303 L-Leucine + 0.332324 L-Lysine + 0.148832 L-Methionine + 0.00840103 Magnesium + 0.000215957 5,10-Methylenetetrahydrofolate + 0.000669178 Mn2+ + 9.68419e-05 Menaquinol 8 + 0.00177318 NAD+ + 0.000432883 NADP+ + 0.179414 L-Phenylalanine + 0.214074 L-Proline + 0.000215957 Pyridoxal 5'-phosphate + 0.000215957 Riboflavin + 0.208977 L-Serine + 0.004201 Sulfate + 0.000215957 5,6,7,8-Tetrahydrofolate + 0.000215957 Thiamine diphosphate + 0.245675 L-Threonine + 0.0550478 L-Tryptophan + 0.133541 L-Tyrosine + 0.0968419 Undecaprenyl-diphospho-N-acetylmuramoyl-(N-acetylglucosamine)-L-ala-D-glu-meso-2,6-diaminopimeloyl-D-ala-D-ala + 0.139553 UTP + 0.409798 L-Valine + 0.000330231 Zinc => 52.2462 ADP + 52.2462 H+ + 52.242 Phosphate + 0.749462 Diphosphate in the cytosol. Biomass reaction, no gene assigned.
- (S)-3-Hydroxydodecanoyl-CoA <=> H2O + Trans Dodec 2 enoyl CoA in the cytosol. 3 hydroxyacyl CoA dehydratase  3 hydroxydodecanoyl CoA, encoded by WP_002615076.1 or WP_037584425.1.
- Glutaredoxin (oxidized) + 2 Reduced glutathione => Glutaredoxin (reduced) + Oxidized glutathione in the cytosol. Glutaredoxin reductase (EC 1.8.4.2), encoded by WP_002614298.1 or WP_013375456.1 or WP_013375502.1.
- 2 Reduced glutathione + S-Sulfo-L-cysteine <=> L-Cysteine + Oxidized glutathione + H+ + Sulfite in the cytosol. SCYSSL, no gene assigned.
- L-Cysteine + H+ + NADPH => L-Alanine + Hydrogen sulfide + NADP+ in the cytosol. Cysteine lyase (nadph), encoded by WP_013375173.1.
- H+ + Bicarbonate <=> Carbonic acid in the cytosol. Carboxylic acid dissociation, no gene assigned.
- Acetoacetyl-CoA + H+ + NADH <=> NAD+ + S 3 Hydroxybutyryl CoA in the cytosol. 3 hydroxyacyl CoA dehydrogenase  acetoacetyl CoA, encoded by WP_002613679.1 or WP_002619382.1.
- S 3 Hydroxybutyryl CoA <=> Crotonoyl-CoA + H2O in the cytosol. 3 hydroxyacyl CoA dehydratase  3 hydroxybutanoyl CoA, encoded by WP_002615076.1 or WP_037584425.1.
- 2-Hydroxyhepta-2-4-dienedioate <=> 2-Oxohept-3-ene-1,7-dioate in the cytosol. 2-hydroxyhepta-2,4-diene-1,7-dioate isomerase, no gene assigned.
- 4-Hydroxy-2-oxopentanoate => Acetaldehyde + Pyruvate in the cytosol. HOPNTAL3 (EC 4.1.3.39), no gene assigned.
- 5-Formamido-1-(5-phospho-D-ribosyl)imidazole-4-carboxamide => H2O + IMP in the cytosol. IMP cyclohydrolase (EC 3.5.4.10), encoded by WP_041792063.1.
- (S)-2-Acetolactate + H+ + NADPH => (R)-2,3-Dihydroxy-3-methylbutanoate + NADP+ in the cytosol. Acetohydroxy acid isomeroreductase (EC 1.1.1.86), encoded by WP_013377490.1.
- 3-Oxohexanoyl-CoA + CoA => Acetyl-CoA + Butanoyl-CoA in the cytosol. 3-ketoacyl-CoA thiolase (EC 2.3.1.9), encoded by WP_002618956.1 or WP_013377118.1.
- Acetoacetyl-CoA + Acetyl-CoA + H2O => CoA + H+ + Hydroxymethylglutaryl CoA in the cytosol. Hydroxymethylglutaryl CoA synthase (ir) (EC 2.3.3.10), encoded by WP_013378218.1.
- 2 H+ + 2 NADPH + Hydroxymethylglutaryl CoA => CoA + 2 NADP+ + R Mevalonate in the cytosol. Hydroxymethylglutaryl CoA reductase (ir) (EC 1.1.1.34), encoded by WP_013376990.1.
- 3-Oxooctanoyl-CoA + CoA => Acetyl-CoA + Hexanoyl-CoA (n-C6:0CoA) in the cytosol. 3-ketoacyl-CoA thiolase (EC 2.3.1.9), encoded by WP_013377118.1.
- 3-Oxodecanoyl-CoA + CoA => Acetyl-CoA + Octanoyl-CoA (n-C8:0CoA) in the cytosol. 3-ketoacyl-CoA thiolase (EC 2.3.1.9), encoded by WP_013377118.1.
- 3-Oxododecanoyl-CoA + CoA => Acetyl-CoA + Decanoyl-CoA (n-C10:0CoA) in the cytosol. 3-ketoacyl-CoA thiolase (EC 2.3.1.9), encoded by WP_013377118.1.
- 3-Oxotetradecanoyl-CoA + CoA => Acetyl-CoA + Dodecanoyl-CoA (n-C12:0CoA) in the cytosol. 3-ketoacyl-CoA thiolase (EC 2.3.1.9), encoded by WP_013377118.1.
- 3-Oxohexadecanoyl-CoA + CoA => Acetyl-CoA + Tetradecanoyl-CoA (n-C14:0CoA) in the cytosol. 3-ketoacyl-CoA thiolase (EC 2.3.1.9), encoded by WP_013377118.1.
- CoA + NAD+ + 2R 2 Methyl 3 oxopropanoate => CO2 + NADH + Propanoyl-CoA in the cytosol. Methylmalonate semialdehyde dehydrogenase, no gene assigned.
- 3-Phospho-D-glyceroyl phosphate + ADP <=> 3-Phospho-D-glycerate + ATP in the cytosol. Phosphoglycerate kinase, encoded by WP_002617823.1.
- D-Fructose => D-Glucose in the cytosol. Xylose isomerase (EC 5.3.1.5), encoded by WP_002615196.1.
- H2O + L Cystathionine => 2-Oxobutanoate + L-Cysteine + Ammonium in the cytosol. Cystathionine g lyase, encoded by WP_013377404.1.
- H2O + L Cystathionine => L-Homocysteine + Ammonium + Pyruvate in the cytosol. Cystathionine b lyase, encoded by WP_013374193.1.
- L-Homocysteine + L-Serine => H2O + L Cystathionine in the cytosol. Cystathionine b synthase, no gene assigned.